D-alanine biosynthesis in Pseudoxanthomonas spadix BD-a59

Class: Amino-acid biosynthesis. Proteins placed by automatic annotation (unreviewed entries).

Sub-pathway: D-alanine from L-alanine
Step 1 of 1: alanine racemase (EC 5.1.1.1). Genes: alr (DSC_13785, G7UTF5)
  L-alanine = D-alanine [RHEA:20249]
